Molybdopterin biosynthesis in Actinomadura logoneensis

Class: Cofactor biosynthesis. Proteins placed by automatic annotation (unreviewed entries).

Member: molybdopterin molybdotransferase (EC 2.10.1.1). Genes: DZF91_00715 (A0A372JUT4)
  adenylyl-molybdopterin + molybdate = Mo-molybdopterin + AMP + H(+) [RHEA:35047]
Member: GTP 3',8-cyclase (EC 4.1.99.22). Genes: moaA (DZF91_14780, A0A372JLR9)
  GTP + AH2 + S-adenosyl-L-methionine = (8S)-3',8-cyclo-7,8-dihydroguanosine 5'-triphosphate + 5'-deoxyadenosine + L-methionine + A + H(+) [RHEA:49576]
Member: cyclic pyranopterin monophosphate synthase (EC 4.6.1.17). Genes: moaC (DZF91_00720, A0A372JU07)
  (8S)-3',8-cyclo-7,8-dihydroguanosine 5'-triphosphate = cyclic pyranopterin phosphate + diphosphate [RHEA:49580]
Other members. Genes: DZF91_00725 (A0A372JUM4)
